# Nucleotide excision repair - Cololabis saira (Pacific saury)
KEGG pathway csai03420
Organism: Cololabis saira (Pacific saury) (Eukaryotes > Animals > Fishes > other Teleostei)
The steps and any description are KEGG's general ones. This genome's genes are matched to them by orthology.
Class: Genetic Information Processing > Replication and repair

[Genes]
cdk7 (133451040): cyclin-dependent kinase 7 [K02202; EC 2.7.11.22, 2.7.11.23]
pole (133450462): DNA polymerase epsilon catalytic subunit A [K02324; EC 2.7.7.7]
pole2 (133462082): DNA polymerase epsilon subunit 2 [K02325; EC 2.7.7.7]
pole3 (133418622): DNA polymerase epsilon subunit 3 [K02326; EC 2.7.7.7]
pold1 (133422135): DNA polymerase delta catalytic subunit [K02327; EC 2.7.7.7]
pold2 (133451606): DNA polymerase delta subunit 2 [K02328]
polr2a (133419991): DNA-directed RNA polymerase II subunit RPB1 [K03006; EC 2.7.7.6]
polr2l (133461556): DNA-directed RNA polymerases I, II, and III subunit RPABC5 [K03007]
polr2j (133449040): DNA-directed RNA polymerase II subunit RPB11-a [K03008]
polr2k (133461060): DNA-directed RNA polymerases I, II, and III subunit RPABC4 [K03009]
polr2b (133446705): DNA-directed RNA polymerase II subunit RPB2 isoform X1 [K03010; EC 2.7.7.6]
polr2c (133444659): DNA-directed RNA polymerase II subunit RPB3 [K03011]
polr2d (133442472): DNA-directed RNA polymerase II subunit RPB4 [K03012]
polr2eb (133458161): DNA-directed RNA polymerases I, II, and III subunit RPABC1 [K03013]
polr2f (133421420): DNA-directed RNA polymerases I, II, and III subunit RPABC2 [K03014]
polr2g (133447049): DNA-directed RNA polymerase II subunit RPB7 [K03015]
polr2h (133457833): DNA-directed RNA polymerases I, II, and III subunit RPABC3 [K03016]
polr2i (133442294): DNA-directed RNA polymerase II subunit RPB9 [K03017]
gtf2h1 (133444134): general transcription factor IIH subunit 1 [K03141]
gtf2h2 (133451201): general transcription factor IIH subunit 2 [K03142]
gtf2h3 (133450536): general transcription factor IIH subunit 3 [K03143]
gtf2h4 (133461210): general transcription factor IIH subunit 4 [K03144]
pold3 (133451884): DNA polymerase delta subunit 3 isoform X1 [K03504]
pold4 (133448513): DNA polymerase delta subunit 4 [K03505]
pole4 (133457797): DNA polymerase epsilon subunit 4 [K03506; EC 2.7.7.7]
rbx1 (133421806): E3 ubiquitin-protein ligase RBX1 [K03868; EC 2.3.2.32]
pcna (133450660): proliferating cell nuclear antigen [K04802]
ccnh (133450402): cyclin-H [K06634]
rpa1 (133441870): replication protein A 70 kDa DNA-binding subunit [K07466]
133460266: replication protein A 70 kDa DNA-binding subunit-like [K07466]
ddb2 (133444184): DNA damage-binding protein 2 [K10140]
ercc8 (133450596): DNA excision repair protein ERCC-8 [K10570]
cul4b (133447169): cullin-4B isoform X1 [K10609]
cul4a (133460720): cullin-4A [K10609]
ddb1 (133459236): DNA damage-binding protein 1 [K10610]
rpa2 (133436807): replication protein A 32 kDa subunit [K10739]
133460816: replication protein A 32 kDa subunit-like [K10739]
rpa3 (133461239): replication protein A 14 kDa subunit [K10740]
lig1 (133452507): DNA ligase 1 [K10747; EC 6.5.1.1, 6.5.1.6, 6.5.1.7]
rfc1 (133420569): replication factor C subunit 1 isoform X1 [K10754]
rfc2 (133456919): replication factor C subunit 2 [K10755]
rfc4 (133457954): replication factor C subunit 4 [K10755]
rfc5 (133451481): replication factor C subunit 5 [K10756]
133459452: replication factor C subunit 3 [K10756]
133459549: replication factor C subunit 3 [K10756]
xpc (133457434): DNA repair protein complementing XP-C cells [K10838]
rad23aa (133422191): RAD23 homolog A, nucleotide excision repair protein a [K10839]
133458004: UV excision repair protein RAD23 homolog A-like isoform X1 [K10839]
cetn2 (133447522): uncharacterized protein cetn2 [K10840]
ercc6 (133463462): DNA excision repair protein ERCC-6 [K10841]
mnat1 (133461995): CDK-activating kinase assembly factor MAT1 [K10842]
ercc3 (133460580): general transcription and DNA repair factor IIH helicase subunit XPB [K10843; EC 5.6.2.4]
ercc2 (133441504): general transcription and DNA repair factor IIH helicase subunit XPD [K10844; EC 5.6.2.3]
gtf2h5 (133464716): general transcription factor IIH subunit 5 [K10845]
ercc5 (133420278): DNA excision repair protein ERCC-5 homolog [K10846]
xpa (133444280): DNA repair protein complementing XP-A cells [K10847]
ercc4 (133418846): DNA repair endonuclease XPF isoform X1 [K10848; EC 3.1.-.-]
ercc1 (133446475): DNA excision repair protein ERCC-1 [K10849]
polr2m (133420772): DNA-directed RNA polymerase II subunit GRINL1A [K21987]
133447304: UV-stimulated scaffold protein A-like [K23720]
133447309: UV-stimulated scaffold protein A-like [K23720]
